One subsystem of EMBL GEMs Silvibacterium bohemicum S15, a genome-scale metabolic model of Silvibacterium bohemicum S15: 3 reactions and 2 genes.
The model file names no subsystems; reactions are grouped by the subsystem or pathway that their identifiers have in BiGG, VMH, KEGG or MetaCyc, so a group may be only a fragment of its pathway.

reaction | equation | compartment | EC | gene rule | PMID
Dihydropyrimidinase (5,6-dihydrouracil) | 5,6-dihydrouracil + H2O → H+ + N-Carbamoyl-beta-alanine | cytosol | 3.5.2.2 | - | -
B-ureidopropionase | 2 H+ + H2O + N-Carbamoyl-beta-alanine → Beta-Alanine + CO2 + Ammonium | cytosol | 3.5.1.6 | WP_050058391.1 | -
Dihydrouracil dehydrogenase (NADP) | 5,6-dihydrouracil + NADP+ ⇌ H+ + NADPH + Uracil | cytosol | 1.3.1.2 | WP_050058381.1 | -

Genes: WP_050058381.1, WP_050058391.1

Subsystem: Pyrimidine catabolism